Molybdopterin biosynthesis in Salipiger profundus

Class: Cofactor biosynthesis. Proteins placed by automatic annotation (unreviewed entries).

Member: molybdopterin synthase (EC 2.8.1.12). Genes: Ga0080559_TMP1242 (A0A1U7D1Q6)
  2 [molybdopterin-synthase sulfur-carrier protein]-C-terminal-Gly-aminoethanethioate + cyclic pyranopterin phosphate + H2O = molybdopterin + 2 [molybdopterin-synthase sulfur-carrier protein]-C-terminal Gly-Gly + 2 H(+) [RHEA:26333]
Member: molybdopterin molybdotransferase (EC 2.10.1.1). Genes: Ga0080559_TMP2133 (A0A1U7D455), Ga0080559_TMP4249 (A0A1U7DAG6)
  adenylyl-molybdopterin + molybdate = Mo-molybdopterin + AMP + H(+) [RHEA:35047]
Member: GTP 3',8-cyclase (EC 4.1.99.22). Genes: moaA (Ga0080559_TMP4523, A0A1U7DB10)
  GTP + AH2 + S-adenosyl-L-methionine = (8S)-3',8-cyclo-7,8-dihydroguanosine 5'-triphosphate + 5'-deoxyadenosine + L-methionine + A + H(+) [RHEA:49576]
Member: cyclic pyranopterin monophosphate synthase (EC 4.6.1.17). Genes: moaC (Ga0080559_TMP4248, A0A1U7DA49)
  (8S)-3',8-cyclo-7,8-dihydroguanosine 5'-triphosphate = cyclic pyranopterin phosphate + diphosphate [RHEA:49580]
Other members. Genes: Ga0080559_TMP1306 (A0A1U7D1U8), Ga0080559_TMP4430 (A0A1U7DAX2)
